A KEGG organism pathway
Organism: Camelus bactrianus (Bactrian camel) (Eukaryotes > Animals > Mammals > Artiodactyla)
Derived from the reference map by orthology, which does not show that the pathway is active here.

Interactions and regulation (reference wiring, genes placed by orthology)
Key: -> activation, -| inhibition, => induced expression, =| repressed expression, --- binding, -+- dissociation, ..> indirect effect, -/- lost interaction, ... state change.
NGF -> NTRK1; NGFR (binding/association)
NTRK1 -> KIDINS220; SH2B2; SH2B3/SH2B1; SHC1 group (SHC1, SHC2, SHC3, SHC4); IRS1 (phosphorylation)
NTRK1 -> FRS2; PLCG1/PLCG2
NTRK1 --- GRB2; ABL1; MATK
FRS2 --- CRKL/CRK
CRKL/CRK --- RAPGEF1
RAPGEF1 -> RAP1A/RAP1B
RAP1A/RAP1B -> BRAF
BRAF -> MAP2K1/MAP2K2
MAP2K1/MAP2K2 -> MAPK1/MAPK3 (phosphorylation)
MAPK1/MAPK3 -> RPS6KA1 group (RPS6KA1, RPS6KA6, RPS6KA2, RPS6KA3); RPS6KA5 (phosphorylation)
MAPK1/MAPK3 -| HRAS/KRAS/NRAS (phosphorylation)
HRAS/KRAS/NRAS -> RAF1/BRAF; PIK3R1 group (PIK3R1, PIK3R3, PIK3R2, PIK3CA, PIK3CB, PIK3CD)
HRAS/KRAS/NRAS -> MAP3K3 (indirect effect)
HRAS/KRAS/NRAS -> MAPK13 group (MAPK13, MAPK14, MAPK12, MAPK11) (phosphorylation, indirect effect)
MAP3K3 -> MAP2K5 (phosphorylation)
MAP2K5 -> MAPK7 (phosphorylation)
MAPK7 -> RPS6KA1 group (phosphorylation)
RPS6KA1 group -> ATF4 (phosphorylation)
RPS6KA1 group -| HRAS/KRAS/NRAS (phosphorylation)
ATF4 => BCL2
RAF1/BRAF -> MAP2K1/MAP2K2 (phosphorylation)
MAPK13 group -> MAPKAPK2 (phosphorylation)
MAPKAPK2 -> ATF4
PIK3R1 group -> AKT2/AKT1/AKT3; PDPK1 via Phosphatidylinositol-3,4,5-trisphosphate
PDPK1 -> AKT2/AKT1/AKT3
AKT2/AKT1/AKT3 -> NFKBIB/NFKBIA/NFKBIE (phosphorylation, indirect effect)
AKT2/AKT1/AKT3 -| FOXO3; BAD; GSK3B (phosphorylation)
FOXO3 => FASLG
NFKBIB/NFKBIA/NFKBIE -+- NFKB1/RELA
RPS6KA5 -> ATF4 (phosphorylation)
KIDINS220 --- CRKL/CRK
SH2B3/SH2B1 --- GRB2
GRB2 --- SOS2/SOS1; PTPN11/105071204 [PTPN11]
PTPN11/105071204 [PTPN11] --- PIK3R1 group
SOS2/SOS1 -> HRAS/KRAS/NRAS
SH2B2 --- GRB2
IRS1 -> PIK3R1 group
SHC1 group --- GAB1; GRB2
GAB1 --- PIK3R1 group
PLCG1/PLCG2 -> PRKCD via Diacylglycerol
PLCG1/PLCG2 -> CALM3 group (CALM3, CALML4, CALML6, CALM2, CALM1, 105074723 [CALM]) via Calcium cation
CALM3 group -> CAMK2D group (CAMK2D, CAMK2A, CAMK2G, CAMK2B, CAMK4)
CAMK2D group -> ATF4 (indirect effect)
PRKCD -> MAP2K1/MAP2K2
NGFR --- ARHGDIB/ARHGDIA/ARHGDIG; PRDM4; MAGED1; TRAF6; ZNF274; RIPK2; IRAK1 group (IRAK1, IRAK2, IRAK3, IRAK4); SORT1
NGFR -| RHOA
NGFR -> CDC42; RAC1; BEX3
NGFR -| PIK3R1 group via N-Acylsphingosine
ARHGDIB/ARHGDIA/ARHGDIG -> RHOA
TRAF6 ubiquitinates ZNF274
TRAF6 -> MAPK9/MAPK8/MAPK10
MAPK9/MAPK8/MAPK10 -> JUN; TP53
TP53 -> BAX
BEX3 --- YWHAE
RAC1 -> MAP3K1; MAP3K5
MAP3K5 -> MAP2K7
MAP2K7 -> MAPK9/MAPK8/MAPK10
MAP3K1 -> MAP2K7
CDC42 -> MAP3K1; MAP3K5
BDNF -> NTRK2; NGFR (binding/association)
NTRK2 -> SH2B2; SH2B3/SH2B1; SHC1 group; IRS1 (phosphorylation)
NTRK2 --- GRB2; ABL1; MATK
NTRK2 -> PLCG1/PLCG2
NTF4 -> NTRK2; NGFR (binding/association)
NTF3 -> NTRK1; NTRK2; NTRK3; NGFR (binding/association)
NTRK3 -> SH2B2; SH2B3/SH2B1; SHC1 group; IRS1 (phosphorylation)
NTRK3 --- GRB2; ABL1; MATK
NTRK3 -> PLCG1/PLCG2
TP73 -| TP53
the complex of IRAK1 group + TRAF6 -> IKBKB (indirect effect)
IKBKB phosphorylates NFKBIB/NFKBIA/NFKBIE

Genes
PIK3CA (105063312): LOW QUALITY PROTEIN: phosphatidylinositol 4,5-bisphosphate 3-kinase catalytic subunit alpha isoform [K00922; EC 2.7.1.153]
PIK3CB (105066839): LOW QUALITY PROTEIN: phosphatidylinositol 4,5-bisphosphate 3-kinase catalytic subunit beta isoform [K00922; EC 2.7.1.153]
PIK3CD (105071167): LOW QUALITY PROTEIN: phosphatidylinositol 4,5-bisphosphate 3-kinase catalytic subunit delta isoform [K00922; EC 2.7.1.153]
PLCG1 (105071939): 1-phosphatidylinositol 4,5-bisphosphate phosphodiesterase gamma-1 [K01116; EC 3.1.4.11]
BAD (105070634): bcl2-associated agonist of cell death isoform X1 [K02158]
BAX (105062612): apoptosis regulator BAX isoform X1 [K02159]
BCL2 (105073903): LOW QUALITY PROTEIN: apoptosis regulator Bcl-2 [K02161]
CALM3 (105062547): calmodulin [K02183]
CALML4 (105069522): calmodulin-like protein 4 [K02183]
CALML6 (105071194): LOW QUALITY PROTEIN: calmodulin-like protein 6 [K02183]
105074723: calmodulin-like [K02183]
CALM2 (105079032): calmodulin [K02183]
CALM1 (105079857): calmodulin [K02183]
NFKB1 (105067913): nuclear factor NF-kappa-B p105 subunit isoform X1 [K02580]
NFKBIB (105062826): NF-kappa-B inhibitor beta [K02581]
NGF (105079965): beta-nerve growth factor [K02582]
NGFR (105064378): tumor necrosis factor receptor superfamily member 16 [K02583]
PIK3R1 (105064416): phosphatidylinositol 3-kinase regulatory subunit alpha [K02649]
PIK3R3 (105065663): phosphatidylinositol 3-kinase regulatory subunit gamma [K02649]
PIK3R2 (105082679): phosphatidylinositol 3-kinase regulatory subunit beta [K02649]
HRAS (105069943): GTPase HRas isoform X1 [K02833]
GSK3B (105081598): glycogen synthase kinase-3 beta isoform X1 [K03083; EC 2.7.11.26]
SOS2 (105078489): son of sevenless homolog 2 [K03099]
SOS1 (105078987): son of sevenless homolog 1 [K03099]
TRAF6 (105076500): TNF receptor-associated factor 6 [K03175; EC 2.3.2.27]
NTRK1 (105068230): high affinity nerve growth factor receptor [K03176; EC 2.7.10.1]
RAP1A (105063692): ras-related protein Rap-1A [K04353]
BDNF (105076551): brain-derived neurotrophic factor isoform X1 [K04355]
NTF3 (105071116): neurotrophin-3 [K04356]
NTRK2 (105078857): BDNF/NT-3 growth factors receptor [K04360; EC 2.7.10.1]
GRB2 (105065653): growth factor receptor-bound protein 2 [K04364]
BRAF (105063019): serine/threonine-protein kinase B-raf [K04365; EC 2.7.11.1]
RAF1 (105067475): RAF proto-oncogene serine/threonine-protein kinase isoform X1 [K04366; EC 2.7.11.1]
MAP2K1 (105069422): dual specificity mitogen-activated protein kinase kinase 1 [K04368; EC 2.7.12.2]
MAP2K2 (105078209): dual specificity mitogen-activated protein kinase kinase 2 [K04369; EC 2.7.12.2]
MAPK1 (105069349): mitogen-activated protein kinase 1 [K04371; EC 2.7.11.24]
MAPK3 (105082839): mitogen-activated protein kinase 3 [K04371; EC 2.7.11.24]
RPS6KA1 (105063460): ribosomal protein S6 kinase alpha-1 isoform X1 [K04373; EC 2.7.11.1]
RPS6KA6 (105064748): ribosomal protein S6 kinase alpha-6 isoform X1 [K04373; EC 2.7.11.1]
RPS6KA2 (105065398): ribosomal protein S6 kinase alpha-2 [K04373; EC 2.7.11.1]
RPS6KA3 (105068636): ribosomal protein S6 kinase alpha-3 [K04373; EC 2.7.11.1]
ATF4 (105073101): cyclic AMP-dependent transcription factor ATF-4 [K04374]
FASLG (105070302): tumor necrosis factor ligand superfamily member 6 isoform X1 [K04389]
RAC1 (105077365): ras-related C3 botulinum toxin substrate 1 [K04392]
CDC42 (105070875): cell division control protein 42 homolog isoform X1 [K04393]
MAP3K1 (105077858): mitogen-activated protein kinase kinase kinase 1 [K04416; EC 2.7.11.25]
MAP3K3 (105069789): mitogen-activated protein kinase kinase kinase 3 [K04421; EC 2.7.11.25]
MAP3K5 (105077264): mitogen-activated protein kinase kinase kinase 5 [K04426; EC 2.7.11.25]
MAP2K7 (105078286): dual specificity mitogen-activated protein kinase kinase 7 [K04431; EC 2.7.12.2]
CRKL (105070566): crk-like protein [K04438]
CRK (105071519): adapter molecule crk [K04438]
MAPK9 (105062001): mitogen-activated protein kinase 9 isoform X1 [K04440; EC 2.7.11.24]
MAPK8 (105075609): mitogen-activated protein kinase 8 isoform X1 [K04440; EC 2.7.11.24]
MAPK10 (105077723): mitogen-activated protein kinase 10 isoform X1 [K04440; EC 2.7.11.24]
MAPK13 (105064175): mitogen-activated protein kinase 13 [K04441; EC 2.7.11.24]
MAPK14 (105064176): mitogen-activated protein kinase 14 isoform X1 [K04441; EC 2.7.11.24]
MAPK12 (105070806): mitogen-activated protein kinase 12 isoform X1 [K04441; EC 2.7.11.24]
MAPK11 (105070807): mitogen-activated protein kinase 11 [K04441; EC 2.7.11.24]
MAPKAPK2 (105075427): MAP kinase-activated protein kinase 2 isoform X1 [K04443; EC 2.7.11.1]
RPS6KA5 (105079861): ribosomal protein S6 kinase alpha-5 [K04445; EC 2.7.11.1]
JUN (105071674): transcription factor AP-1 [K04448]
TP53 (105077515): cellular tumor antigen p53 [K04451]
AKT2 (105062855): RAC-beta serine/threonine-protein kinase [K04456; EC 2.7.11.1]
AKT1 (105079975): RAC-alpha serine/threonine-protein kinase [K04456; EC 2.7.11.1]
AKT3 (105083596): RAC-gamma serine/threonine-protein kinase [K04456; EC 2.7.11.1]
MAP2K5 (105069495): dual specificity mitogen-activated protein kinase kinase 5 isoform X1 [K04463; EC 2.7.12.2]
MAPK7 (105061624): LOW QUALITY PROTEIN: mitogen-activated protein kinase 7 [K04464; EC 2.7.11.24]
PSEN1 (105074854): presenilin 1 [K04505; EC 3.4.23.-]
RHOA (105080261): transforming protein RhoA [K04513]
CAMK2D (105067142): calcium/calmodulin-dependent protein kinase type II subunit delta [K04515; EC 2.7.11.17]
CAMK2A (105074295): calcium/calmodulin-dependent protein kinase type II subunit alpha isoform X1 [K04515; EC 2.7.11.17]
CAMK2G (105075360): calcium/calmodulin-dependent protein kinase type II subunit gamma [K04515; EC 2.7.11.17]
CAMK2B (105080692): calcium/calmodulin-dependent protein kinase type II subunit beta [K04515; EC 2.7.11.17]
PSEN2 (105083776): presenilin 2 [K04522; EC 3.4.23.-]
IRAK1 (105076069): interleukin-1 receptor-associated kinase 1 [K04730; EC 2.7.11.1]
IRAK2 (105067455): interleukin-1 receptor-associated kinase-like 2 [K04731; EC 2.7.11.1]
IRAK3 (105081349): interleukin-1 receptor-associated kinase 3 [K04732; EC 2.7.11.1]
IRAK4 (105081383): interleukin-1 receptor-associated kinase 4 isoform X1 [K04733; EC 2.7.11.1]
NFKBIA (105079152): NF-kappa-B inhibitor alpha [K04734]
RELA (105070689): transcription factor p65 [K04735]
NTRK3 (105075180): NT-3 growth factor receptor isoform X1 [K05101; EC 2.7.10.1]
PLCG2 (105078942): 1-phosphatidylinositol 4,5-bisphosphate phosphodiesterase gamma-2 isoform X1 [K05859; EC 3.1.4.11]
CAMK4 (105082027): calcium/calmodulin-dependent protein kinase type IV [K05869; EC 2.7.11.17]
NFKBIE (105083826): NF-kappa-B inhibitor epsilon [K05872]
PRKCD (105080156): protein kinase C delta type [K06068; EC 2.7.11.13]
PDPK1 (105064838): 3-phosphoinositide-dependent protein kinase 1 [K06276; EC 2.7.11.1]
RAPGEF1 (105069710): rap guanine nucleotide exchange factor 1 isoform X1 [K06277]
SHC1 (105068173): SHC-transforming protein 1 isoform X1 [K06279]
ABL1 (105069698): tyrosine-protein kinase ABL1 [K06619; EC 2.7.10.2]
YWHAE (105071521): 14-3-3 protein epsilon [K06630]
SH2B2 (105067517): SH2B adapter protein 2 [K07193]
IKBKB (105071245): inhibitor of nuclear factor kappa-B kinase subunit beta [K07209; EC 2.7.11.10]
105071204: tyrosine-protein phosphatase non-receptor type 6-like [K07293; EC 3.1.3.48]
PTPN11 (105080590): tyrosine-protein phosphatase non-receptor type 11 isoform X1 [K07293; EC 3.1.3.48]
KRAS (105062297): GTPase KRas [K07827]
NRAS (105079555): GTPase NRas [K07828]
RAP1B (105081341): ras-related protein Rap-1b [K07836]
RIPK2 (105064730): receptor-interacting serine/threonine-protein kinase 2 [K08846; EC 2.7.11.1]
MATK (105078201): megakaryocyte-associated tyrosine-protein kinase [K08888; EC 2.7.10.2]
FOXO3 (105077103): forkhead box protein O3 [K09408]
GAB1 (105068680): GRB2-associated-binding protein 1 [K09593]
TP73 (105071032): tumor protein p73 [K10148]
SORT1 (105063641): sortilin [K12388]
NTF4 (105062615): neurotrophin-4 [K12457]
ZNF274 (105074445): LOW QUALITY PROTEIN: neurotrophin receptor-interacting factor homolog [K12458]
SH2B3 (105080700): SH2B adaptor protein 1/3 [K12459]
SH2B1 (105082883): SH2B adaptor protein 1/3 [K12459]
KIDINS220 (105076050): ankyrin repeat-rich membrane spanning protein [K12460]
FRS2 (105065404): fibroblast growth factor receptor substrate 2 [K12461]
ARHGDIB (105062258): Rho GDP-dissociation inhibitor [K12462]
ARHGDIA (105065553): Rho GDP-dissociation inhibitor [K12462]
ARHGDIG (105065823): Rho GDP-dissociation inhibitor [K12462]
PRDM4 (105081325): PR domain zinc finger protein 4 [K12463; EC 2.1.1.-]
MAGED1 (105066501): melanoma-associated antigen D1 [K12464]
BEX3 (105075746): protein BEX3 [K12465]
IRS1 (105064075): insulin receptor substrate 1 [K16172]
SHC2 (105078342): SHC-transforming protein 2 [K17447]
SHC3 (105065419): SHC-transforming protein 3 [K17448]
SHC4 (105077007): SHC-transforming protein 4 [K17449]

The pathway described above: Neurotrophin signaling pathway - Camelus bactrianus (Bactrian camel)
KEGG pathway cbai04722
Class: Organismal Systems > Nervous system
